Organism: Companilactobacillus tucceti DSM 20183. Proteins placed by automatic annotation (unreviewed entries).

Sub-pathway: chorismate from D-erythrose 4-phosphate and phosphoenolpyruvate
Step 6 of 7: 3-phosphoshikimate 1-carboxyvinyltransferase (EC 2.5.1.19). Genes: aroA (FC72_GL000918, A0A0R1J9F0)
  3-phosphoshikimate + phosphoenolpyruvate = 5-O-(1-carboxyvinyl)-3-phosphoshikimate + phosphate [RHEA:21256]

Pathway: chorismate biosynthesis (metabolic intermediate biosynthesis) in Companilactobacillus tucceti DSM 20183.
